UMP biosynthesis via de novo pathway in Indolivaga macrotermitis

Class: Pyrimidine metabolism. Proteins placed by automatic annotation (unreviewed entries).

Sub-pathway: (S)-dihydroorotate from bicarbonate
Step 1 of 3: carbamoyl-phosphate synthase (glutamine-hydrolyzing) (EC 6.3.5.5); glutaminase (EC 3.5.1.2). Genes: carA (SAMN05444362_1111, A0A1M5EZZ4)
  hydrogencarbonate + L-glutamine + 2 ATP + H2O = carbamoyl phosphate + L-glutamate + 2 ADP + phosphate + 2 H(+) [RHEA:18633]
  L-glutamine + H2O = L-glutamate + NH4(+) [RHEA:15889]
Step 2 of 3: aspartate carbamoyltransferase (EC 2.1.3.2). Genes: pyrB (SAMN05444362_10691, A0A1M5BKA1)
  carbamoyl phosphate + L-aspartate = N-carbamoyl-L-aspartate + phosphate + H(+) [RHEA:20013]

Sub-pathway: UMP from orotate
Step 1 of 2: orotate phosphoribosyltransferase (EC 2.4.2.10). Genes: pyrE (SAMN05444362_1139, A0A1M5G0E0)
  orotidine 5'-phosphate + diphosphate = orotate + 5-phospho-alpha-D-ribose 1-diphosphate [RHEA:10380]
Step 2 of 2: orotidine-5'-phosphate decarboxylase (EC 4.1.1.23). Genes: pyrF (SAMN05444362_10990, A0A1M5DY97)
  orotidine 5'-phosphate + H(+) = UMP + CO2 [RHEA:11596]

Not placed at a step:
Member. Genes: pyrD (SAMN05444362_10552, A0A1M5AHK3)
  (S)-dihydroorotate + A = orotate + AH2 [RHEA:18073]
